# Styrene degradation - Vibrio vulnificus 93U204
KEGG pathway vvl00643
Organism: Vibrio vulnificus 93U204 (Prokaryotes > Bacteria > other Gammaproteobacteria > Vibrio)
Genes are placed on KEGG's reference pathway by orthology. The organism may not use every step.
Class: Metabolism > Xenobiotics biodegradation and metabolism

## Reactions
- Homogentisate => 4-Maleylacetoacetate. Homogentisate + Oxygen <=> 4-Maleylacetoacetate (R02519, EC 1.13.11.5). Catalysed by homogentisate 1,2-dioxygenase: VV93_v1c14050.
- 4-Maleylacetoacetate <=> 4-Fumarylacetoacetate (R03181, EC 5.2.1.2). Catalysed by maleylacetoacetate isomerase: VV93_v1c14070.
- 4-Fumarylacetoacetate => Fumarate + Acetoacetate. Acetoacetate + Fumarate <=> 4-Fumarylacetoacetate + H2O (R01364, EC 3.7.1.2). Catalysed by fumarylacetoacetate (FAA) hydrolase: VV93_v1c14060.

## Compounds on the reference map, across all species
Fumarate; Acetoacetate; (S)-Lactate; Acrylic acid; Homogentisate; 2-Hydroxy-2,4-pentadienoate; Phenylacetaldehyde; Lactoyl-CoA; Propenoyl-CoA; 4-Maleylacetoacetate; 4-Fumarylacetoacetate; Acrylamide; Acrylonitrile; 2-Phenylacetamide; 3-Hydroxyphenylacetate; 2-Hydroxyphenylacetate; Styrene; Styrene-cis-2,3-dihydrodiol; 3-Vinylcatechol; Phenylacetic acid; 2-Hydroxy-6-oxoocta-2,4,7-trienoate; Phenylacetonitrile; (Z)-Phenylacetaldehyde oxime; (S)-2-Phenyloxirane

## Related pathways
- Citrate cycle (TCA cycle); Phenylalanine metabolism; Benzoate degradation; Pyruvate metabolism; Propanoate metabolism
